Organism: Microbacterium pygmaeum. Proteins placed by automatic annotation (unreviewed entries).

Sub-pathway: N-formimidoyl-L-glutamate from L-histidine
Step 1 of 3: histidine ammonia-lyase (EC 4.3.1.3). Genes: SAMN04489810_1826 (A0A1G7YR00)
  L-histidine = trans-urocanate + NH4(+) [RHEA:21232]
Step 2 of 3: urocanate hydratase (EC 4.2.1.49). Genes: hutU (SAMN04489810_1827, A0A1G7YQ94)
  4-imidazolone-5-propanoate = trans-urocanate + H2O [RHEA:13101]
Step 3 of 3: imidazolonepropionase (EC 3.5.2.7). Genes: hutI (SAMN04489810_1828, A0A1G7YRI5)
  4-imidazolone-5-propanoate + H2O = N-formimidoyl-L-glutamate [RHEA:23660]

Pathway: L-histidine degradation into L-glutamate (amino-acid degradation) in Microbacterium pygmaeum.
